Glycerophospholipid metabolism in Syntrophus aciditrophicus SB

Class: Membrane lipid metabolism. Proteins placed by automatic annotation (unreviewed entries).

Member: glycerol-3-phosphate dehydrogenase [NAD(P)(+)] (EC 1.1.1.94). Genes: SYN_01987 (Q2LUH0)
  sn-glycerol 3-phosphate + NADP(+) = dihydroxyacetone phosphate + NADPH + H(+) [RHEA:11096]
